FMN biosynthesis in Escovopsis weberi

Class: Cofactor biosynthesis. Proteins placed by automatic annotation (unreviewed entries).

Sub-pathway: FMN from riboflavin (ATP route)
Step 1 of 1: riboflavin kinase (EC 2.7.1.26). Genes: ESCO_006533 (A0A0M8MUW4), ESCO_001543 (A0A0M8N2G9)
  riboflavin + ATP = FMN + ADP + H(+) [RHEA:14357]
